Organism: Gaiella occulta. Proteins placed by automatic annotation (unreviewed entries).

Sub-pathway: 7,8-dihydroneopterin triphosphate from GTP
Step 1 of 1: GTP cyclohydrolase I (EC 3.5.4.16). Genes: folE (Gocc_0649, A0A7M2Z1P7)
  GTP + H2O = 7,8-dihydroneopterin 3'-triphosphate + formate + H(+) [RHEA:17473]

Pathway: 7,8-dihydroneopterin triphosphate biosynthesis (cofactor biosynthesis) in Gaiella occulta.
